Regulon: OPUNC04G13560 targets
Species: Oryza punctata
Database: PlantRegMap
Method: promoter scan with the factor's binding motif, no further support

Genes with the motif in their promoter (582):
EPlOPUG00000000002, EPlOPUG00000000104, EPlOPUG00000000129, EPlOPUG00000000299, EPlOPUG00000000374, EPlOPUG00000000417, EPlOPUG00000000418, EPlOPUG00000000486, EPlOPUG00000000534, EPlOPUG00000000554, EPlOPUG00000000652, EPlOPUG00000000688, EPlOPUG00000000913, EPlOPUG00000000916, EPlOPUG00000001044, EPlOPUG00000001154, EPlOPUG00000001236, EPlOPUG00000001258, EPlOPUG00000001264, EPlOPUG00000001289, EPlOPUG00000001295, EPlOPUG00000001343, EPlOPUG00000001533, EPlOPUG00000001574, EPlOPUG00000001613,
EPlOPUG00000001667, EPlOPUG00000001790, EPlOPUG00000001804, EPlOPUG00000001927, EPlOPUG00000001952, EPlOPUG00000002123, EPlOPUG00000002177, EPlOPUG00000002351, EPlOPUG00000002430, EPlOPUG00000002465, EPlOPUG00000002466, EPlOPUG00000002508, EPlOPUG00000002565, EPlOPUG00000002568, EPlOPUG00000002577, EPlOPUG00000002663, EPlOPUG00000002744, EPlOPUG00000002835, EPlOPUG00000002837, EPlOPUG00000003069, EPlOPUG00000003262, EPlOPUG00000003296, EPlOPUG00000003301, EPlOPUG00000003305, EPlOPUG00000003402,
EPlOPUG00000003404, EPlOPUG00000003474, EPlOPUG00000003518, EPlOPUG00000003613, EPlOPUG00000003622, EPlOPUG00000003675, EPlOPUG00000003734, EPlOPUG00000003768, EPlOPUG00000003945, EPlOPUG00000004040, EPlOPUG00000004051, EPlOPUG00000004081, EPlOPUG00000004255, EPlOPUG00000004266, EPlOPUG00000004334, EPlOPUG00000004361, EPlOPUG00000004589, EPlOPUG00000004703, EPlOPUG00000004738, EPlOPUG00000004768, EPlOPUG00000004867, EPlOPUG00000004981, EPlOPUG00000005044, EPlOPUG00000005142, EPlOPUG00000005145,
OPUNC01G00210, OPUNC01G00370, OPUNC01G01470, OPUNC01G02690, OPUNC01G02940, OPUNC01G03090, OPUNC01G03630, OPUNC01G04850, OPUNC01G04940, OPUNC01G05230, OPUNC01G05320, OPUNC01G05650, OPUNC01G05970, OPUNC01G08550, OPUNC01G09850, OPUNC01G10350, OPUNC01G10810, OPUNC01G11410, OPUNC01G11650, OPUNC01G12440, OPUNC01G14050, OPUNC01G14740, OPUNC01G15050, OPUNC01G16650, OPUNC01G17330,
OPUNC01G17550, OPUNC01G18460, OPUNC01G19340, OPUNC01G19580, OPUNC01G19690, OPUNC01G19720, OPUNC01G22550, OPUNC01G22920, OPUNC01G24830, OPUNC01G24850, OPUNC01G24900, OPUNC01G25960, OPUNC01G26150, OPUNC01G26750, OPUNC01G30130, OPUNC01G30700, OPUNC01G31300, OPUNC01G32140, OPUNC01G32280, OPUNC01G32330, OPUNC01G32770, OPUNC01G33010, OPUNC01G33180, OPUNC01G33230, OPUNC01G34100,
OPUNC01G34110, OPUNC01G34410, OPUNC01G34950, OPUNC01G36380, OPUNC01G37140, OPUNC01G37540, OPUNC01G38870, OPUNC01G39250, OPUNC01G39630, OPUNC01G40680, OPUNC01G41270, OPUNC01G41490, OPUNC01G41620, OPUNC01G41890, OPUNC01G42790, OPUNC02G00490, OPUNC02G00530, OPUNC02G01640, OPUNC02G01680, OPUNC02G03370, OPUNC02G03740, OPUNC02G03990, OPUNC02G04050, OPUNC02G04130, OPUNC02G04260,
OPUNC02G04510, OPUNC02G05990, OPUNC02G06950, OPUNC02G08560, OPUNC02G08580, OPUNC02G08630, OPUNC02G08790, OPUNC02G09480, OPUNC02G09570, OPUNC02G10300, OPUNC02G10790, OPUNC02G11760, OPUNC02G12560, OPUNC02G12670, OPUNC02G12810, OPUNC02G12820, OPUNC02G12850, OPUNC02G13560, OPUNC02G15010, OPUNC02G15250, OPUNC02G17100, OPUNC02G18310, OPUNC02G19570, OPUNC02G19650, OPUNC02G21140,
OPUNC02G22460, OPUNC02G23080, OPUNC02G23130, OPUNC02G25350, OPUNC02G25730, OPUNC02G26000, OPUNC02G26610, OPUNC02G26940, OPUNC02G27000, OPUNC02G29550, OPUNC02G29620, OPUNC02G29910, OPUNC02G30090, OPUNC02G30150, OPUNC02G31910, OPUNC02G33740, OPUNC02G33810, OPUNC02G34660, OPUNC02G34910, OPUNC02G35140, OPUNC02G35250, OPUNC03G00480, OPUNC03G00780, OPUNC03G00800, OPUNC03G02800,
OPUNC03G02940, OPUNC03G03680, OPUNC03G03750, OPUNC03G03790, OPUNC03G04830, OPUNC03G05180, OPUNC03G05190, OPUNC03G06620, OPUNC03G07230, OPUNC03G07750, OPUNC03G07880, OPUNC03G07930, OPUNC03G08280, OPUNC03G08400, OPUNC03G08470, OPUNC03G08530, OPUNC03G11600, OPUNC03G12060, OPUNC03G12470, OPUNC03G12590, OPUNC03G14300, OPUNC03G16790, OPUNC03G16940, OPUNC03G17120, OPUNC03G17760,
OPUNC03G17850, OPUNC03G18470, OPUNC03G19530, OPUNC03G20930, OPUNC03G21570, OPUNC03G21620, OPUNC03G21980, OPUNC03G22940, OPUNC03G23180, OPUNC03G23380, OPUNC03G23560, OPUNC03G24070, OPUNC03G24410, OPUNC03G24680, OPUNC03G25580, OPUNC03G26620, OPUNC03G27150, OPUNC03G27160, OPUNC03G27360, OPUNC03G27820, OPUNC03G27860, OPUNC03G27870, OPUNC03G28520, OPUNC03G28900, OPUNC03G29210,
OPUNC03G31190, OPUNC03G32280, OPUNC03G32380, OPUNC03G32940, OPUNC03G34820, OPUNC03G34850, OPUNC03G35020, OPUNC03G35100, OPUNC03G36490, OPUNC03G37650, OPUNC03G38290, OPUNC04G00090, OPUNC04G00660, OPUNC04G00730, OPUNC04G01520, OPUNC04G01670, OPUNC04G02390, OPUNC04G03240, OPUNC04G03300, OPUNC04G03690, OPUNC04G03810, OPUNC04G03910, OPUNC04G04120, OPUNC04G04290, OPUNC04G04620,
OPUNC04G04950, OPUNC04G05930, OPUNC04G07490, OPUNC04G07910, OPUNC04G08010, OPUNC04G08530, OPUNC04G10390, OPUNC04G10460, OPUNC04G11350, OPUNC04G11360, OPUNC04G11550, OPUNC04G11660, OPUNC04G12070, OPUNC04G12840, OPUNC04G13270, OPUNC04G13900, OPUNC04G14440, OPUNC04G15450, OPUNC04G15480, OPUNC04G16490, OPUNC04G16550, OPUNC04G17140, OPUNC04G17500, OPUNC04G18170, OPUNC04G19190,
OPUNC04G19570, OPUNC04G19580, OPUNC04G20260, OPUNC04G20400, OPUNC04G21820, OPUNC04G21900, OPUNC04G22450, OPUNC04G23350, OPUNC04G24400, OPUNC04G25150, OPUNC04G25730, OPUNC04G26220, OPUNC04G26230, OPUNC04G26250, OPUNC04G27180, OPUNC04G27920, OPUNC04G28050, OPUNC05G00310, OPUNC05G00690, OPUNC05G01170, OPUNC05G01190, OPUNC05G02220, OPUNC05G02260, OPUNC05G04210, OPUNC05G04750,
OPUNC05G05010, OPUNC05G05380, OPUNC05G05790, OPUNC05G05970, OPUNC05G06620, OPUNC05G07050, OPUNC05G07960, OPUNC05G08140, OPUNC05G08200, OPUNC05G08720, OPUNC05G08800, OPUNC05G09160, OPUNC05G09200, OPUNC05G09460, OPUNC05G10070, OPUNC05G12040, OPUNC05G12130, OPUNC05G12570, OPUNC05G12620, OPUNC05G12760, OPUNC05G13200, OPUNC05G13980, OPUNC05G14100, OPUNC05G14450, OPUNC05G14550,
OPUNC05G14770, OPUNC05G15450, OPUNC05G17130, OPUNC05G17210, OPUNC05G18650, OPUNC05G19020, OPUNC05G19250, OPUNC05G19790, OPUNC05G20000, OPUNC05G22600, OPUNC05G22910, OPUNC05G23240, OPUNC05G24830, OPUNC05G25510, OPUNC06G02180, OPUNC06G02650, OPUNC06G04030, OPUNC06G04040, OPUNC06G05830, OPUNC06G06960, OPUNC06G08540, OPUNC06G08740, OPUNC06G10150, OPUNC06G11190, OPUNC06G11200,
OPUNC06G12440, OPUNC06G13100, OPUNC06G13610, OPUNC06G13730, OPUNC06G15590, OPUNC06G15620, OPUNC06G16040, OPUNC06G16100, OPUNC06G17870, OPUNC06G18380, OPUNC06G18600, OPUNC06G18720, OPUNC06G18900, OPUNC06G19940, OPUNC06G20770, OPUNC06G20870, OPUNC06G20900, OPUNC06G21020, OPUNC06G21640, OPUNC06G22170, OPUNC06G24990, OPUNC06G25340, OPUNC07G00050, OPUNC07G00710, OPUNC07G01100,
OPUNC07G02640, OPUNC07G02710, OPUNC07G03410, OPUNC07G03590, OPUNC07G04700, OPUNC07G04830, OPUNC07G04860, OPUNC07G04900, OPUNC07G05010, OPUNC07G05800, OPUNC07G07590, OPUNC07G08580, OPUNC07G08960, OPUNC07G09540, OPUNC07G09550, OPUNC07G10580, OPUNC07G11240, OPUNC07G11460, OPUNC07G11500, OPUNC07G11940, OPUNC07G12790, OPUNC07G13860, OPUNC07G14670, OPUNC07G14730, OPUNC07G15950,
OPUNC07G18180, OPUNC07G18720, OPUNC07G19400, OPUNC07G19660, OPUNC07G19800, OPUNC07G20270, OPUNC07G21210, OPUNC07G22300, OPUNC07G22640, OPUNC07G23030, OPUNC07G23230, OPUNC07G23340, OPUNC07G23650, OPUNC07G25290, OPUNC07G25540, OPUNC07G25550, OPUNC07G25570, OPUNC08G00910, OPUNC08G01440, OPUNC08G01610, OPUNC08G02330, OPUNC08G02400, OPUNC08G02480, OPUNC08G02490, OPUNC08G02900,
OPUNC08G02930, OPUNC08G03140, OPUNC08G03400, OPUNC08G04260, OPUNC08G05090, OPUNC08G05740, OPUNC08G06540, OPUNC08G06700, OPUNC08G07350, OPUNC08G07690, OPUNC08G08290, OPUNC08G09050, OPUNC08G09060, OPUNC08G09650, OPUNC08G10210, OPUNC08G10430, OPUNC08G10640, OPUNC08G11130, OPUNC08G11460, OPUNC08G11990, OPUNC08G13200, OPUNC08G13450, OPUNC08G16970, OPUNC08G17670, OPUNC08G17910,
OPUNC08G17980, OPUNC08G18280, OPUNC08G18400, OPUNC08G18700, OPUNC08G19060, OPUNC08G19680, OPUNC08G20530, OPUNC08G21620, OPUNC09G00900, OPUNC09G01260, OPUNC09G02810, OPUNC09G03020, OPUNC09G03130, OPUNC09G03200, OPUNC09G04220, OPUNC09G04770, OPUNC09G05630, OPUNC09G07250, OPUNC09G07750, OPUNC09G07870, OPUNC09G10160, OPUNC09G12370, OPUNC09G12590, OPUNC09G13600, OPUNC09G13730,
OPUNC09G13850, OPUNC09G14140, OPUNC09G14150, OPUNC09G17770, OPUNC09G17890, OPUNC09G17910, OPUNC09G18170, OPUNC10G00100, OPUNC10G02010, OPUNC10G04120, OPUNC10G04390, OPUNC10G10160, OPUNC10G12470, OPUNC10G13850, OPUNC10G13860, OPUNC10G13890, OPUNC10G14390, OPUNC10G15030, OPUNC10G16910, OPUNC10G17170, OPUNC10G18150, OPUNC11G01010, OPUNC11G02920, OPUNC11G03380, OPUNC11G03500,
OPUNC11G04810, OPUNC11G05750, OPUNC11G05830, OPUNC11G06890, OPUNC11G07200, OPUNC11G07980, OPUNC11G08090, OPUNC11G08690, OPUNC11G09190, OPUNC11G10780, OPUNC11G12040, OPUNC11G12450, OPUNC11G13400, OPUNC11G13600, OPUNC11G13610, OPUNC11G16340, OPUNC11G16380, OPUNC11G16550, OPUNC11G16760, OPUNC11G17090, OPUNC11G17390, OPUNC11G17790, OPUNC11G18090, OPUNC11G18130, OPUNC11G18640,
OPUNC11G19610, OPUNC12G00920, OPUNC12G03140, OPUNC12G03380, OPUNC12G03950, OPUNC12G04590, OPUNC12G05210, OPUNC12G05430, OPUNC12G07520, OPUNC12G08470, OPUNC12G08970, OPUNC12G09300, OPUNC12G10020, OPUNC12G10520, OPUNC12G10650, OPUNC12G10980, OPUNC12G11050, OPUNC12G11570, OPUNC12G11980, OPUNC12G12480, OPUNC12G12650, OPUNC12G12980, OPUNC12G13060, OPUNC12G14110, OPUNC12G14130,
OPUNC12G14590, OPUNC12G14950, OPUNC12G16040, OPUNC12G17320, OP_Ba0089L24.36, OP_Ba0089L24.4, P12
